1,4-dihydroxy-2-naphthoate biosynthesis in Proteus columbae

Class: Quinol/quinone metabolism. Proteins placed by automatic annotation (unreviewed entries).

Sub-pathway: 1,4-dihydroxy-2-naphthoate from chorismate
Step 1 of 7: isochorismate synthase (EC 5.4.4.2). Genes: menF (F1325_12335, A0A6I7D2D2)
  chorismate = isochorismate [RHEA:18985]
Step 2 of 7: 2-succinyl-5-enolpyruvyl-6-hydroxy-3-cyclohexene-1-carboxylic-acid synthase (EC 2.2.1.9). Genes: menD (F1325_12330, A0A6I7DCN3)
  isochorismate + 2-oxoglutarate + H(+) = 5-enolpyruvoyl-6-hydroxy-2-succinyl-cyclohex-3-ene-1-carboxylate + CO2 [RHEA:25593]
Step 3 of 7: 2-succinyl-6-hydroxy-2,4-cyclohexadiene-1-carboxylate synthase (EC 4.2.99.20). Genes: menH (F1325_12325, A0A6I7D5T0)
  5-enolpyruvoyl-6-hydroxy-2-succinyl-cyclohex-3-ene-1-carboxylate = (1R,6R)-6-hydroxy-2-succinyl-cyclohexa-2,4-diene-1-carboxylate + pyruvate [RHEA:25597]
Step 4 of 7: o-succinylbenzoate synthase (EC 4.2.1.113). Genes: menC (F1325_12315, A0A6I7DEF0)
  (1R,6R)-6-hydroxy-2-succinyl-cyclohexa-2,4-diene-1-carboxylate = 2-succinylbenzoate + H2O [RHEA:10196]
Step 6 of 7: 1,4-dihydroxy-2-naphthoyl-CoA synthase (EC 4.1.3.36). Genes: menB (F1325_12320, A0A6I7DE40)
  2-succinylbenzoyl-CoA + H(+) = 1,4-dihydroxy-2-naphthoyl-CoA + H2O [RHEA:26562]
